One subsystem of Gut microbiome atlas model msp_0887, a genome-scale metabolic model of unclassified Lachnospiraceae (metagenomic species pangenome msp_0887): 9 reactions.
The model file names no subsystems; reactions are grouped by the subsystem or pathway that their identifiers have in BiGG, VMH, KEGG or MetaCyc, so a group may be only a fragment of its pathway.

1. (S)-malate:NAD+ oxidoreductase, EC 1.1.1.37
   NAD + L-Malate <-> NADH + Oxaloacetate + H+  (cytosol)

2. Pyruvate:carbon-dioxide ligase (ADP-forming), EC 6.4.1.1
   ATP + Pyruvate + H2CO3 <-> ADP + Phosphate + Oxaloacetate + H+  (cytosol)

3. Citrate oxaloacetate-lyase ((pro-3S)-CH2COO- -> acetyl-CoA), EC 2.3.3.1, 2.3.3.3, 4.1.3.7
   H2O + Acetyl-CoA + Oxaloacetate -> CoA + H+ + Citrate  (cytosol)

4. citrate hydro-lyase, EC 4.2.1.3, 4.2.1.4
   Citrate <-> H2O + cis-Aconitate  (cytosol)

5. isocitrate hydro-lyase, EC 4.2.1.3
   Isocitrate <-> H2O + cis-Aconitate  (cytosol)

6. Isocitrate:NAD+ oxidoreductase (decarboxylating), EC 1.1.1.41, 1.1.1.286
   NAD + Isocitrate -> NADH + CO2 + 2-Oxoglutarate  (cytosol)

7. 2-oxoglutarate:ferredoxin oxidoreductase (decarboxylating), EC 1.2.7.3
   CoA + 2-Oxoglutarate + 2 Oxidizedferredoxin -> CO2 + 2 H+ + Succinyl-CoA + 2 Reducedferredoxin  (cytosol)

8. (S)-Malate hydro-lyase, EC 4.2.1.2
   L-Malate <-> H2O + Fumarate  (cytosol)

9. Succinate:ubiquinone oxidoreductase, EC 1.3.5.1
   Succinate + Q <-> Fumarate + QH2  (cytosol)

Subsystem: Citrate cycle (TCA cycle)